Heme biosynthesis in Nocardioides JS614

Genome GCF_000015265.1 (Actinomycetota); 11 of 14 orthologous groups present.

- GlnS, Glutamyl-tRNA synthetase (COG0008; EC 6.1.1.17): NOCA_RS18370 (WP_011756772.1, 491 aa)
- HemA, Glutamyl-tRNA reductase (COG0373; EC 1.2.1.70): NOCA_RS03910 (WP_011753986.1, 430 aa), NOCA_RS11350 (WP_011755419.1, 448 aa)
- HemL, Glutamate-1-semialdehyde aminotransferase (COG0001; EC 5.4.3.8): NOCA_RS03935 (WP_011753991.1, 445 aa), NOCA_RS09790 (WP_197687715.1, 757 aa), NOCA_RS21295 (WP_041546776.1, 447 aa)
- HemB, Delta-aminolevulinic acid dehydratase (porphobilinogen synthase) (COG0113; EC 4.2.1.24): NOCA_RS03925 (WP_011753989.1, 333 aa)
- HemC, Porphobilinogen deaminase (COG0181; EC 2.5.1.61): NOCA_RS03915 (WP_011753987.1, 314 aa)
- HemD, Uroporphyrinogen-III synthase (COG1587; EC 4.2.1.75): NOCA_RS03195 (WP_011753849.1, 372 aa), NOCA_RS03920 (WP_011753988.1, 552 aa)
- HemE, Uroporphyrinogen-III decarboxylase (COG0407; EC 4.1.1.37): NOCA_RS20070 (WP_011757105.1, 345 aa)
- HemN, Coproporphyrinogen III oxidase, SAM-dependent (COG0635; EC 1.3.98.3): NOCA_RS11030 (WP_041546474.1, 417 aa)
- HemY, Protoporphyrinogen IX oxidase (COG1232; EC 1.3.3.4): NOCA_RS08645 (WP_011754891.1, 473 aa), NOCA_RS20060 (WP_011757103.1, 460 aa)
- HemH, Protoheme ferro-lyase (ferrochelatase) (COG0276; EC 4.99.1.1): NOCA_RS16230 (WP_011756352.1, 366 aa)
- CysG2, Siroheme synthase (precorrin-2 oxidase/ferrochelatase domain) (COG1648; EC 1.3.1.76): NOCA_RS14650 (WP_011756044.1, 407 aa)
Not found in this genome: HemF (COG0408), FldA (COG0716), HemJ (COG1981)
